Pentose phosphate pathway in Caenorhabditis brenneri

Class: Carbohydrate degradation. Proteins placed by automatic annotation (unreviewed entries).

Sub-pathway: D-ribose 5-phosphate from D-ribulose 5-phosphate (non-oxidative stage)
Step 1 of 1: ribose-5-phosphate isomerase (EC 5.3.1.6). Genes: CAEBREN_32282 (G0N5N6)
  aldehydo-D-ribose 5-phosphate = D-ribulose 5-phosphate [RHEA:14657]

Sub-pathway: D-ribulose 5-phosphate from D-glucose 6-phosphate (oxidative stage)
Step 1 of 3: glucose-6-phosphate dehydrogenase (NADP(+)) (EC 1.1.1.49); glucose-6-phosphate dehydrogenase [NAD(P)(+)] (EC 1.1.1.363). Genes: CAEBREN_17615 (G0P6R5)
  D-glucose 6-phosphate + NADP(+) = 6-phospho-D-glucono-1,5-lactone + NADPH + H(+) [RHEA:15841]
Step 2 of 3: 6-phosphogluconolactonase (EC 3.1.1.31). Genes: CAEBREN_24262 (G0P4V5)
  6-phospho-D-glucono-1,5-lactone + H2O = 6-phospho-D-gluconate + H(+) [RHEA:12556]
Step 3 of 3: phosphogluconate dehydrogenase (NADP(+)-dependent, decarboxylating) (EC 1.1.1.44). Genes: CAEBREN_00692 (G0NG18), CAEBREN_11695 (G0P914)
  6-phospho-D-gluconate + NADP(+) = D-ribulose 5-phosphate + CO2 + NADPH [RHEA:10116]

Not placed at a step:
Other members. Genes: CAEBREN_25989 (G0PNY2)
